Riboflavin metabolism - Arthrobacter gengyunqii
KEGG pathway ageg00740
Organism: Arthrobacter gengyunqii (Prokaryotes > Bacteria > Actinomycetota > Arthrobacter)
Derived from the reference map by orthology, which does not show that the pathway is active here.
Class: Metabolism > Metabolism of cofactors and vitamins

## Riboflavin biosynthesis, plants and bacteria, GTP => riboflavin/FMN/FAD (module M00125, partly present)
Step 1: GTP => 2,5-Diamino-6-(5-phospho-D-ribosylamino)pyrimidin-4(3H)-one. GTP + 4 H2O <=> Formate + 2,5-Diamino-6-(5-phospho-D-ribosylamino)pyrimidin-4(3H)-one + 2 Orthophosphate (R00425, EC 3.5.4.25). Catalysed by GTP cyclohydrolase II: ribA (MUG94_07350).
Step 2: 2,5-Diamino-6-(5-phospho-D-ribosylamino)pyrimidin-4(3H)-one => 5-Amino-6-(5'-phosphoribosylamino)uracil. 2,5-Diamino-6-(5-phospho-D-ribosylamino)pyrimidin-4(3H)-one + H2O <=> 5-Amino-6-(5'-phosphoribosylamino)uracil + Ammonia (R03459, EC 3.5.4.26). Catalysed by diaminohydroxyphosphoribosylaminopyrimidine deaminase / 5-amino-6-(5-phosphoribosylamino)uracil reductase: ribD (MUG94_07335).
Step 3: 5-Amino-6-(5'-phosphoribosylamino)uracil => 5-Amino-6-(5'-phospho-D-ribitylamino)uracil. 5-Amino-6-(5'-phospho-D-ribitylamino)uracil + NADP+ <=> 5-Amino-6-(5'-phosphoribosylamino)uracil + NADPH + H+ (R03458, EC 1.1.1.193). Catalysed by diaminohydroxyphosphoribosylaminopyrimidine deaminase / 5-amino-6-(5-phosphoribosylamino)uracil reductase: ribD.
Step 4: 5-Amino-6-(5'-phospho-D-ribitylamino)uracil => 5-Amino-6-(1-D-ribitylamino)uracil. Reaction R07280. No gene is listed for this step.
Step 5: New starting compound: D-Ribulose 5-phosphate => L-3,4-Dihydroxybutan-2-one 4-phosphate. D-Ribulose 5-phosphate <=> L-3,4-Dihydroxybutan-2-one 4-phosphate + Formate (R07281, EC 4.1.99.12). Catalysed by 3,4-dihydroxy 2-butanone 4-phosphate synthase: ribB (MUG94_07345).
Step 6: 5-Amino-6-(1-D-ribitylamino)uracil + L-3,4-Dihydroxybutan-2-one 4-phosphate => 6,7-Dimethyl-8-(D-ribityl)lumazine. 5-Amino-6-(1-D-ribitylamino)uracil + L-3,4-Dihydroxybutan-2-one 4-phosphate <=> 6,7-Dimethyl-8-(D-ribityl)lumazine + 2 H2O + Orthophosphate (R04457, EC 2.5.1.78). Catalysed by 6,7-dimethyl-8-ribityllumazine synthase: ribH (MUG94_07355).
Step 7: 6,7-Dimethyl-8-(D-ribityl)lumazine => Riboflavin. 2 6,7-Dimethyl-8-(D-ribityl)lumazine <=> Riboflavin + 5-Amino-6-(1-D-ribitylamino)uracil (R00066, EC 2.5.1.9). Catalysed by riboflavin synthase: MUG94_07340.
Step 8: Riboflavin => FMN. ATP + Riboflavin <=> ADP + FMN (R00549, EC 2.7.1.26). Catalysed by riboflavin kinase / FMN adenylyltransferase: MUG94_05740.
Step 9: FMN => FAD. ATP + FMN <=> Diphosphate + FAD (R00161, EC 2.7.7.2). Catalysed by riboflavin kinase / FMN adenylyltransferase: MUG94_05740.

## Further reactions
FMN => Reduced FMN. Reduced FMN + NADP+ <=> FMN + NADPH + H+ (R05706, EC 1.5.1.38). Catalysed by FMN reductase: MUG94_02790.
